sporopollenin precursors biosynthesis in Minicystis rosea
Subsystem of Minicystis-rosea (paromita98/RECONSTRUCTION-OF-GENOME-SCALE-METABOLIC-MODEL), a genome-scale metabolic model of Minicystis rosea. It holds 47 reactions and 2 genes.

1. Butanoate:CoA ligase (AMP-forming), EC 6.2.1.3
   ATP + CoA + Butyrate -> H+ + AMP + PPi + Butyryl-CoA  (cytosol)
   Genes: NZ_CP016211_1_3178765_3177107 or NZ_CP016211_1_8035428_8036978
   KEGG R01176; MetaNetX MNXR106852

2. FACOAL140(ISO), EC 6.2.1.3
   ATP + CoA + fa1 -> AMP + PPi + fa1coa  (cytosol)
   Genes: NZ_CP016211_1_3178765_3177107 or NZ_CP016211_1_8035428_8036978

3. FACOAL150(anteiso), EC 6.2.1.3
   ATP + CoA + fa4 -> AMP + PPi + fa4coa  (cytosol)
   Genes: NZ_CP016211_1_3178765_3177107 or NZ_CP016211_1_8035428_8036978

4. FACOAL150(ISO), EC 6.2.1.3
   ATP + CoA + fa3 -> AMP + PPi + fa3coa  (cytosol)
   Genes: NZ_CP016211_1_3178765_3177107 or NZ_CP016211_1_8035428_8036978

5. FACOAL160(ISO), EC 6.2.1.3
   ATP + CoA + fa6 -> AMP + PPi + fa6coa  (cytosol)
   Genes: NZ_CP016211_1_3178765_3177107 or NZ_CP016211_1_8035428_8036978

6. FACOAL170(anteiso), EC 6.2.1.3
   ATP + CoA + fa12 -> AMP + PPi + fa12coa  (cytosol)
   Genes: NZ_CP016211_1_3178765_3177107 or NZ_CP016211_1_8035428_8036978

7. FACOAL170(ISO), EC 6.2.1.3
   ATP + CoA + fa11 -> AMP + PPi + fa11coa  (cytosol)
   Genes: NZ_CP016211_1_3178765_3177107 or NZ_CP016211_1_8035428_8036978

8. fatty-acid-CoA ligase (decanoate transport via vectoral Co-A coupling), EC 6.2.1.3
   ATP [cytosol] + CoA [cytosol] + H+ [extracellular space] + Decanoate [extracellular space] -> 2 H+ [cytosol] + AMP [cytosol] + PPi [cytosol] + Decanoyl-CoA [cytosol]
   Genes: NZ_CP016211_1_3178765_3177107 or NZ_CP016211_1_8035428_8036978

9. decanoyl-CoA hydrolase, EC 3.1.2.2
   H2O + Decanoyl-CoA -> H+ + CoA + Decanoate  (cytosol)
   MetaNetX MNXR122908

10. fatty-acid--CoA ligase (decanoate), peroxisomal, EC 6.2.1.3
   ATP + CoA + Decanoate -> H+ + AMP + PPi + Decanoyl-CoA  (cytosol)
   Genes: NZ_CP016211_1_3178765_3177107 or NZ_CP016211_1_8035428_8036978
   MetaNetX MNXR118203

11. fatty-acid-CoA ligase (dodecanoate transport via vectoral Co-A coupling), EC 6.2.1.3
   ATP [cytosol] + CoA [cytosol] + H+ [extracellular space] + ddca [extracellular space] -> 2 H+ [cytosol] + AMP [cytosol] + PPi [cytosol] + Lauroyl-CoA [cytosol]
   Genes: NZ_CP016211_1_3178765_3177107 or NZ_CP016211_1_8035428_8036978

12. lauroyl-CoA hydrolase, EC 3.1.2.2
   H2O + Lauroyl-CoA -> H+ + CoA + ddca  (cytosol)
   MetaNetX MNXR122907

13. acyl-coenzyme A ligase, EC 6.2.1.3
   ATP + CoA + ddca -> H+ + AMP + PPi + Lauroyl-CoA  (cytosol)
   Genes: NZ_CP016211_1_3178765_3177107 or NZ_CP016211_1_8035428_8036978
   MetaNetX MNXR120051

14. fatty-acid-CoA ligase (tetradecanoate transport via vectoral Co-A coupling), EC 6.2.1.3
   ATP [cytosol] + CoA [cytosol] + H+ [extracellular space] + Myristic acid [extracellular space] -> 2 H+ [cytosol] + AMP [cytosol] + PPi [cytosol] + Myristoyl-CoA [cytosol]
   Genes: NZ_CP016211_1_3178765_3177107 or NZ_CP016211_1_8035428_8036978

15. myristoyl-CoA hydrolase, EC 3.1.2.2
   H2O + Myristoyl-CoA -> H+ + CoA + Myristic acid  (cytosol)
   MetaNetX MNXR122906

16. acyl-coenzyme A ligase, EC 6.2.1.3
   ATP + CoA + Myristic acid -> H+ + AMP + PPi + Myristoyl-CoA  (cytosol)
   Genes: NZ_CP016211_1_3178765_3177107 or NZ_CP016211_1_8035428_8036978

17. fatty-acid-CoA ligase (tetradecenoate transport via vectoral Co-A coupling), EC 6.2.1.3
   ATP [cytosol] + CoA [cytosol] + H+ [extracellular space] + tetradecenoate [extracellular space] -> H+ [cytosol] + AMP [cytosol] + PPi [cytosol] + Tetradecenoyl-CoA [cytosol]
   Genes: NZ_CP016211_1_3178765_3177107 or NZ_CP016211_1_8035428_8036978

18. fatty-acid-CoA ligase (hexadecanoate transport via vectoral Co-A coupling), EC 6.2.1.3
   ATP [cytosol] + CoA [cytosol] + H+ [extracellular space] + Palmitate [extracellular space] -> 2 H+ [cytosol] + AMP [cytosol] + PPi [cytosol] + Palmitoyl-CoA [cytosol]
   Genes: NZ_CP016211_1_3178765_3177107 or NZ_CP016211_1_8035428_8036978

19. Palmitoyl-CoA hydrolase, EC 3.1.2.2
   H2O + Palmitoyl-CoA -> H+ + CoA + Palmitate  (cytosol)
   KEGG R01274; MetaNetX MNXR99131

20. Palmitate:CoA ligase (AMP-forming), EC 6.2.1.3
   ATP + CoA + Palmitate -> H+ + AMP + PPi + Palmitoyl-CoA  (cytosol)
   Genes: NZ_CP016211_1_3178765_3177107 or NZ_CP016211_1_8035428_8036978
   KEGG R01280; MetaNetX MNXR99153

21. fatty-acid-CoA ligase (hexadecenoate transport via vectoral Co-A coupling), EC 6.2.1.3
   ATP [cytosol] + CoA [cytosol] + H+ [extracellular space] + hexadecenoate [extracellular space] -> H+ [cytosol] + AMP [cytosol] + PPi [cytosol] + Hexadecenoyl-CoA [cytosol]
   Genes: NZ_CP016211_1_3178765_3177107 or NZ_CP016211_1_8035428_8036978

22. fatty-acid-CoA ligase (octadecanoate transport via vectoral Co-A coupling), EC 6.2.1.3
   ATP [cytosol] + CoA [cytosol] + H+ [extracellular space] + ocdca [extracellular space] -> 2 H+ [cytosol] + AMP [cytosol] + PPi [cytosol] + strcoa [cytosol]
   Genes: NZ_CP016211_1_3178765_3177107 or NZ_CP016211_1_8035428_8036978

23. Stearoyl-CoA hydrolase, EC 3.1.2.2
   H2O + strcoa -> H+ + CoA + ocdca  (cytosol)
   KEGG R08174; MetaNetX MNXR99133

24. acyl-coenzyme A ligase, EC 6.2.1.3
   ATP + CoA + ocdca -> H+ + AMP + PPi + strcoa  (cytosol)
   Genes: NZ_CP016211_1_3178765_3177107 or NZ_CP016211_1_8035428_8036978
   MetaNetX MNXR99164

25. fatty-acid-CoA ligase (octadecenoate transport via vectoral Co-A coupling), EC 6.2.1.3
   ATP [cytosol] + CoA [cytosol] + H+ [extracellular space] + octadecenoate [extracellular space] -> H+ [cytosol] + AMP [cytosol] + PPi [cytosol] + Octadecenoyl-CoA [cytosol]
   Genes: NZ_CP016211_1_3178765_3177107 or NZ_CP016211_1_8035428_8036978

26. fatty-acid-CoA ligase (hexanoate transport via vectoral Co-A coupling), EC 6.2.1.3
   ATP [cytosol] + CoA [cytosol] + H+ [extracellular space] + Hexanoate [extracellular space] -> 2 H+ [cytosol] + AMP [cytosol] + PPi [cytosol] + Hexanoyl-CoA [cytosol]
   Genes: NZ_CP016211_1_3178765_3177107 or NZ_CP016211_1_8035428_8036978

27. fatty-acid-CoA ligase (octanoate transport via vectoral Co-A coupling), EC 6.2.1.3
   ATP [cytosol] + CoA [cytosol] + H+ [extracellular space] + octanoate [extracellular space] -> 2 H+ [cytosol] + AMP [cytosol] + PPi [cytosol] + Octanoyl-CoA [cytosol]
   Genes: NZ_CP016211_1_3178765_3177107 or NZ_CP016211_1_8035428_8036978

28. octanoyl-CoA ligase, EC 6.2.1.3
   ATP + CoA + octanoate -> H+ + AMP + PPi + Octanoyl-CoA  (cytosol)
   Genes: NZ_CP016211_1_3178765_3177107 or NZ_CP016211_1_8035428_8036978
   MetaNetX MNXR99205

29. fatty-acid--CoA ligase (octadecynoate), EC 6.2.1.3
   ATP + CoA + octadecynoate -> AMP + PPi + Octadecynoyl-CoA  (cytosol)
   Genes: NZ_CP016211_1_3178765_3177107 or NZ_CP016211_1_8035428_8036978

30. fatty-acid--CoA ligase (Iso-C16:1), EC 6.2.1.3
   ATP + CoA + Fatty acid (Iso-C16:1) <-> H+ + AMP + PPi + Iso-C16:1 CoA  (cytosol)
   Genes: NZ_CP016211_1_3178765_3177107 or NZ_CP016211_1_8035428_8036978

31. fatty-acid--CoA ligase (anteiso-C17:1), EC 6.2.1.3
   ATP + CoA + Fatty acid (Anteiso-C17:1) <-> H+ + AMP + PPi + Anteiso-C17:1 CoA  (cytosol)
   Genes: NZ_CP016211_1_3178765_3177107 or NZ_CP016211_1_8035428_8036978

32. fatty-acid--CoA ligase (Iso-C17:1), EC 6.2.1.3
   ATP + CoA + Fatty acid (Iso-C17:1) <-> H+ + AMP + PPi + Iso-C17:1 CoA  (cytosol)
   Genes: NZ_CP016211_1_3178765_3177107 or NZ_CP016211_1_8035428_8036978

33. fatty-acid--CoA ligase (Iso-C14:0), EC 6.2.1.3
   ATP + CoA + fa1 -> AMP + PPi + Iso-C14:0 CoA  (cytosol)
   Genes: NZ_CP016211_1_3178765_3177107 or NZ_CP016211_1_8035428_8036978

34. fatty-acid--CoA ligase (anteiso-C15:0), EC 6.2.1.3
   ATP + CoA + fa4 -> AMP + PPi + Anteiso-C15:0 CoA  (cytosol)
   Genes: NZ_CP016211_1_3178765_3177107 or NZ_CP016211_1_8035428_8036978

35. fatty-acid--CoA ligase (Iso-C15:0), EC 6.2.1.3
   ATP + CoA + fa3 -> AMP + PPi + Iso-C15:0 CoA  (cytosol)
   Genes: NZ_CP016211_1_3178765_3177107 or NZ_CP016211_1_8035428_8036978

36. fatty-acid--CoA ligase (Iso-C16:0), EC 6.2.1.3
   ATP + CoA + fa6 -> AMP + PPi + Iso-C16:0 CoA  (cytosol)
   Genes: NZ_CP016211_1_3178765_3177107 or NZ_CP016211_1_8035428_8036978

37. fatty-acid--CoA ligase (Iso-C17:0), EC 6.2.1.3
   ATP + CoA + fa11 -> AMP + PPi + Iso-C17:0 CoA  (cytosol)
   Genes: NZ_CP016211_1_3178765_3177107 or NZ_CP016211_1_8035428_8036978

38. Icosanoyl-CoA hydrolase, EC 3.1.2.2
   H2O + Icosanoyl-CoA -> 2 H+ + CoA + Arachidic acid  (cytosol)
   KEGG R08175; MetaNetX MNXR111749

39. Oleoyl-CoA hydrolase, EC 3.1.2.2
   H2O + Oleoyl-CoA -> H+ + CoA + Oleate  (cytosol)
   KEGG R08176; MetaNetX MNXR111750

40. acyl coa transferase (c18:1(c9)), EC 6.2.1.3
   ATP + CoA + Oleate -> H+ + AMP + PPi + cis-octadec-9-enoyl-coa  (cytosol)
   Genes: NZ_CP016211_1_3178765_3177107 or NZ_CP016211_1_8035428_8036978
   MetaNetX MNXR122919

41. Linoleoyl-CoA hydrolase, EC 3.1.2.2
   H2O + Linoleoyl-CoA -> 2 H+ + CoA + Linoleate  (cytosol)
   KEGG R08177; MetaNetX MNXR99136

42. rxn11713, EC 3.1.2.2
   H2O + alpha-Linolenoyl-CoA -> 2 H+ + CoA + Linolenate  (cytosol)
   KEGG R08178; MetaNetX MNXR99138

43. rxn11714, EC 3.1.2.2
   H2O + (5Z,8Z,11Z,14Z,17Z)-Icosapentaenoyl-CoA -> 2 H+ + CoA + Eicosapentaenoic acid  (cytosol)
   KEGG R08179; MetaNetX MNXR111751

44. rxn11715, EC 3.1.2.2
   H2O + (4Z,7Z,10Z,13Z,16Z,19Z)-Docosahexaenoyl-CoA -> 2 H+ + CoA + Docosahexaenoic acid  (cytosol)
   KEGG R08180; MetaNetX MNXR111752

45. rxn11716, EC 3.1.2.2
   H2O + gamma-Linolenoyl-CoA -> 2 H+ + CoA + Gamolenic acid  (cytosol)
   KEGG R08181; MetaNetX MNXR111753

46. rxn11717, EC 3.1.2.2
   H2O + 8,11,14-Icosatrienoyl-CoA -> 2 H+ + CoA + 8,11,14-Icosatrienoate  (cytosol)
   KEGG R08182; MetaNetX MNXR111754

47. rxn11718, EC 3.1.2.2
   H2O + Arachidonyl-CoA -> 2 H+ + CoA + Arachidonate  (cytosol)
   KEGG R08183; MetaNetX MNXR111755